A KEGG organism pathway
Organism: Ficedula albicollis (collared flycatcher) (Eukaryotes > Animals > Birds > Passeriformes)
Genes are placed on KEGG's reference pathway by orthology. The organism may not use every step.

Reactions
- Phenylpyruvate <=> L-Phenylalanine. L-Phenylalanine + 2-Oxoglutarate <=> Phenylpyruvate + L-Glutamate (R00694, EC 2.6.1.1, 2.6.1.5). Catalysed by tyrosine aminotransferase: TAT (101817231); aspartate aminotransferase, cytoplasmic: GOT1 (101821129); aspartate aminotransferase, mitochondrial: GOT2 (101816841).
- Phenylpyruvate => 2-Hydroxyphenylacetate. Phenylpyruvate + Oxygen <=> 2-Hydroxyphenylacetate + CO2 (R01372, EC 1.13.11.27). Catalysed by 4-hydroxyphenylpyruvate dioxygenase: HPD (101812453).
- Phenylacetaldehyde <=> Phenylacetic acid. Phenylacetaldehyde + NAD+ + H2O <=> Phenylacetic acid + NADH + H+ (R02536, EC 1.2.1.5). Catalysed by aldehyde dehydrogenase (NAD(P)+): 101809399, ALDH3B1 (101809598).
- Phenylacetaldehyde <=> Phenylacetic acid. Phenylacetaldehyde + NADP+ + H2O <=> Phenylacetic acid + NADPH + H+ (R02537, EC 1.2.1.5). Catalysed by aldehyde dehydrogenase (NAD(P)+): 101809399, ALDH3B1.
- Phenylpyruvate <=> 2-Hydroxy-3-phenylpropenoate (R01378, EC 5.3.2.1). Catalysed by phenylpyruvate tautomerase: MIF (101807041).
- L-Phenylalanine => Phenylpyruvate. L-Phenylalanine + H2O + Oxygen <=> Phenylpyruvate + Ammonia + Hydrogen peroxide (R00689, EC 1.4.3.2). Catalysed by L-amino-acid oxidase: IL4I1 (101808392).
- L-Phenylalanine => Phenethylamine. L-Phenylalanine <=> Phenethylamine + CO2 (R00699, EC 4.1.1.28). Catalysed by aromatic-L-amino-acid/L-tryptophan decarboxylase: DDC (101811896).
- Phenethylamine <=> Phenylacetaldehyde. Phenethylamine + Oxygen + H2O <=> Phenylacetaldehyde + Ammonia + Hydrogen peroxide (R02613, EC 1.4.3.21, 1.4.3.4). Catalysed by monoamine oxidase: MAOB (101808185), MAOA (101808381); primary-amine oxidase: AOC3 (101821363).
- L-Phenylalanine => L-Tyrosine. Tetrahydrobiopterin + L-Phenylalanine + Oxygen <=> Dihydrobiopterin + L-Tyrosine + H2O (R01795, EC 1.14.16.1). Catalysed by phenylalanine-4-hydroxylase: PAH (101808898).

Name of this pathway: Phenylalanine metabolism - Ficedula albicollis (collared flycatcher)
KEGG pathway fab00360
Class: Metabolism > Amino acid metabolism
